A KEGG organism pathway
Organism: Mycobacterium seoulense (Prokaryotes > Bacteria > Actinomycetota > Mycobacterium)
Genes are placed on KEGG's reference pathway by orthology. The organism may not use every step.

Reaction sequence 1
Step 1: L-Valine <=> 3-Methyl-2-oxobutanoic acid. L-Valine + 2-Oxoglutarate <=> 3-Methyl-2-oxobutanoic acid + L-Glutamate (R01214, EC 2.6.1.42). Catalysed by branched-chain amino acid aminotransferase: ilvE (MSEO_18950).
Step 2: 3-Methyl-2-oxobutanoic acid => 2-Dehydropantoate. 5,10-Methylenetetrahydrofolate + 3-Methyl-2-oxobutanoic acid + H2O <=> Tetrahydrofolate + 2-Dehydropantoate (R01226, EC 2.1.2.11). Catalysed by 3-methyl-2-oxobutanoate hydroxymethyltransferase: panB (MSEO_19170).
Step 3: 2-Dehydropantoate <=> (R)-Pantoate. (R)-Pantoate + NADP+ <=> 2-Dehydropantoate + NADPH + H+ (R02472, EC 1.1.1.169). Catalysed by 2-dehydropantoate 2-reductase: MSEO_08010.
Step 4: New starting compound: L-Aspartate => beta-Alanine. L-Aspartate <=> beta-Alanine + CO2 (R00489, EC 4.1.1.11). Catalysed by aspartate 1-decarboxylase: panD (MSEO_35020).
Step 5: (R)-Pantoate + beta-Alanine => Pantothenate. ATP + (R)-Pantoate + beta-Alanine <=> AMP + Diphosphate + Pantothenate (R02473, EC 6.3.2.1). Catalysed by pantoate--beta-alanine ligase: panC (MSEO_35030).

Reaction sequence 2
Step 1: Pantothenate => D-4'-Phosphopantothenate. ATP + Pantothenate <=> ADP + D-4'-Phosphopantothenate (R03018, EC 2.7.1.33). Catalysed by type I pantothenate kinase: coaA (MSEO_27130); type III pantothenate kinase: coaX (MSEO_35010).
Step 2: D-4'-Phosphopantothenate => (R)-4'-Phosphopantothenoyl-L-cysteine. CTP + D-4'-Phosphopantothenate + L-Cysteine <=> CMP + Diphosphate + (R)-4'-Phosphopantothenoyl-L-cysteine (R04231, EC 6.3.2.5). Catalysed by phosphopantothenoylcysteine decarboxylase / phosphopantothenate---cysteine ligase: coaBC (MSEO_08510).
Step 3: (R)-4'-Phosphopantothenoyl-L-cysteine => Pantetheine 4'-phosphate. (R)-4'-Phosphopantothenoyl-L-cysteine <=> Pantetheine 4'-phosphate + CO2 (R03269, EC 4.1.1.36). Catalysed by phosphopantothenoylcysteine decarboxylase / phosphopantothenate---cysteine ligase: coaBC.
Step 4: Pantetheine 4'-phosphate <=> Dephospho-CoA. ATP + Pantetheine 4'-phosphate <=> Diphosphate + Dephospho-CoA (R03035, EC 2.7.7.3). Catalysed by pantetheine-phosphate adenylyltransferase: coaD (MSEO_04240).
Step 5: Dephospho-CoA => CoA. ATP + Dephospho-CoA <=> ADP + CoA (R00130, EC 2.7.1.24). Catalysed by dephospho-CoA kinase: coaE (MSEO_11100).

Further reactions
3-Aminopropanal => beta-Alanine. 3-Aminopropanal + NAD+ + H2O <=> beta-Alanine + NADH + H+ (R00904, EC 1.2.1.3). Catalysed by aldehyde dehydrogenase (NAD+): MSEO_30390, MSEO_23400, MSEO_12090, MSEO_25790, MSEO_26540, MSEO_29660, MSEO_29920, MSEO_31510, aldA (MSEO_33410), MSEO_41400, MSEO_42000, MSEO_43100.
Pantetheine 4'-phosphate <=> Dephospho-CoA. Dephospho-CoA + H2O <=> Pantetheine 4'-phosphate + AMP (R03036, EC 3.6.1.9). Catalysed by nucleoside triphosphate diphosphatase: MSEO_27800.
CoA + Apo-[acyl-carrier protein] => Acyl-carrier protein + Adenosine 3',5'-bisphosphate. CoA + Apo-[acyl-carrier protein] <=> Adenosine 3',5'-bisphosphate + Acyl-carrier protein (R01625, EC 2.7.8.7). Catalysed by holo-[acyl-carrier protein] synthase: acpS (MSEO_23340).
Pyruvate => (S)-2-Acetolactate. (S)-2-Acetolactate + CO2 <=> 2 Pyruvate (R00226, EC 2.2.1.6). Catalysed by acetolactate synthase I/II/III large subunit: ilvB (MSEO_03850), ilvX (MSEO_33940), MSEO_41390, MSEO_43290, MSEO_48940; acetolactate synthase I/III small subunit: ilvH (MSEO_03860).
(S)-2-Acetolactate => (R)-2,3-Dihydroxy-3-methylbutanoate. (R)-2,3-Dihydroxy-3-methylbutanoate + NADP+ <=> (S)-2-Acetolactate + NADPH + H+ (R04439, EC 1.1.1.86). Catalysed by ketol-acid reductoisomerase: ilvC (MSEO_03870).
(R)-2,3-Dihydroxy-3-methylbutanoate => 3-Methyl-2-oxobutanoic acid. (R)-2,3-Dihydroxy-3-methylbutanoate <=> 3-Methyl-2-oxobutanoic acid + H2O (R04441, EC 4.2.1.9). Catalysed by dihydroxy-acid dehydratase: ilvD (MSEO_42740).
Pantetheine => Pantetheine 4'-phosphate. ATP + Pantetheine <=> ADP + Pantetheine 4'-phosphate (R02971, EC 2.7.1.33). Catalysed by type I pantothenate kinase: coaA; type III pantothenate kinase: coaX.
N-((R)-Pantothenoyl)-L-cysteine => (R)-4'-Phosphopantothenoyl-L-cysteine. ATP + N-((R)-Pantothenoyl)-L-cysteine <=> ADP + (R)-4'-Phosphopantothenoyl-L-cysteine (R04391, EC 2.7.1.33). Catalysed by type I pantothenate kinase: coaA; type III pantothenate kinase: coaX.

Name of this pathway: Pantothenate and CoA biosynthesis - Mycobacterium seoulense
KEGG pathway mseo00770
Class: Metabolism > Metabolism of cofactors and vitamins

Modules complete in this genome
Valine/isoleucine biosynthesis, pyruvate => valine / 2-oxobutanoate => isoleucine (M00019)
Pantothenate biosynthesis, valine/L-aspartate => pantothenate (M00119)
Coenzyme A biosynthesis, pantothenate => CoA (M00120)
